Organism: Glutamicibacter soli. Proteins placed by automatic annotation (unreviewed entries).

Sub-pathway: L-leucine from 3-methyl-2-oxobutanoate
Step 1 of 4: 2-isopropylmalate synthase (EC 2.3.3.13). Genes: leuA (C1H84_00500, A0A365YM98)
  3-methyl-2-oxobutanoate + acetyl-CoA + H2O = (2S)-2-isopropylmalate + CoA + H(+) [RHEA:21524]
Step 2 of 4: 3-isopropylmalate dehydratase (EC 4.2.1.33). Genes: leuC (C1H84_14430, A0A365YA90), leuD (C1H84_14425, A0A365YC80)
  (2R,3S)-3-isopropylmalate = (2S)-2-isopropylmalate [RHEA:32287]
Step 3 of 4: 3-isopropylmalate dehydrogenase (EC 1.1.1.85). Genes: leuB (C1H84_14500, A0A365YC91)
  (2R,3S)-3-isopropylmalate + NAD(+) = 4-methyl-2-oxopentanoate + CO2 + NADH [RHEA:32271]
Step 4 of 4: branched-chain-amino-acid transaminase (EC 2.6.1.42). Genes: C1H84_14495 (A0A365YC63)
  L-leucine + 2-oxoglutarate = 4-methyl-2-oxopentanoate + L-glutamate [RHEA:18321]
  L-isoleucine + 2-oxoglutarate = (S)-3-methyl-2-oxopentanoate + L-glutamate [RHEA:24801]
  L-valine + 2-oxoglutarate = 3-methyl-2-oxobutanoate + L-glutamate [RHEA:24813]

Pathway: L-leucine biosynthesis (amino-acid biosynthesis) in Glutamicibacter soli.
